Aeromonas_bestiarum_S6_bc6_testmultiplegenomes (TheMEMOLab/SalmonMicrobialGenomeAtlas_SMGA): Purine synthesis
Organism: Aeromonas bestiarum
14 reactions and 12 genes.

reaction | equation | compartment | EC | gene rule | PMID
adenylsuccinate lyase | N6-(1,2-Dicarboxyethyl)-AMP ⇌ AMP + Fumarate | cytosol | 4.3.2.2 | Aeromonas_bestiarum_S6_bc6__testmultiplegenomes.RAST.CDS.374 or Aeromonas_bestiarum_S6_bc6__testmultiplegenomes.RAST.CDS.374 | -
adenylosuccinate lyase | (S)-2-[5-Amino-1-(5-phospho-D-ribosyl)imidazole-4-carboxamido]succinate ⇌ 5-Amino-1-(5-Phospho-D-ribosyl)imidazole-4-carboxamide + Fumarate | cytosol | 4.3.2.2 | Aeromonas_bestiarum_S6_bc6__testmultiplegenomes.RAST.CDS.374 | -
Phosphoribosylaminoimidazolecarboxamide Formyltransferase | 10-Formyltetrahydrofolate + 5-Amino-1-(5-Phospho-D-ribosyl)imidazole-4-carboxamide ⇌ 5-Formamido-1-(5-phospho-D-ribosyl)imidazole-4-carboxamide + 5,6,7,8-Tetrahydrofolate | cytosol | 2.1.2.3 | Aeromonas_bestiarum_S6_bc6__testmultiplegenomes.RAST.CDS.2782 | -
IMP Cyclohydrolase | H2O + IMP ⇌ 5-Formamido-1-(5-phospho-D-ribosyl)imidazole-4-carboxamide | cytosol | 2.1.2.3, 3.5.4.10 | Aeromonas_bestiarum_S6_bc6__testmultiplegenomes.RAST.CDS.2782 | -
1-(5-Phosphoribosyl)-5-amino-4-imidazolecarboxamide:pyrophosphate phosphoribosyltransferase | 5-Amino-4-imidazolecarboxyamide + 5-Phospho-alpha-D-ribose 1-diphosphate → 5-Amino-1-(5-Phospho-D-ribosyl)imidazole-4-carboxamide + H+ + Diphosphate | cytosol | - | Aeromonas_bestiarum_S6_bc6__testmultiplegenomes.RAST.CDS.1391 | -
phosphoribosylaminoimidazole carboxylase (mutase rxn) | 5-amino-1-(5-phospho-D-ribosyl)imidazole-4-carboxylate ⇌ 5-phosphoribosyl-5-carboxyaminoimidazole | cytosol | 5.4.99.18 | Aeromonas_bestiarum_S6_bc6__testmultiplegenomes.RAST.CDS.3827 | -
Glutamine Phosphoribosyldiphosphate Amidotransferase | L-glutamine + H2O + 5-Phospho-alpha-D-ribose 1-diphosphate → L-glutamate + Diphosphate + 5-Phospho-beta-D-ribosylamine | cytosol | 2.4.2.14 | Aeromonas_bestiarum_S6_bc6__testmultiplegenomes.RAST.CDS.1511 | -
phosphoribosylglycinamide synthetase | ATP + Glycine + 5-Phospho-beta-D-ribosylamine → ADP + N1-(5-Phospho-D-ribosyl)glycinamide + H+ + phosphate | cytosol | - | Aeromonas_bestiarum_S6_bc6__testmultiplegenomes.RAST.CDS.2783 | -
phosphoribosylglycinamide formyltransferase, irreversible | 10-Formyltetrahydrofolate + N1-(5-Phospho-D-ribosyl)glycinamide → N2-Formyl-N1-(5-phospho-D-ribosyl)glycinamide + H+ + 5,6,7,8-Tetrahydrofolate | cytosol | - | Aeromonas_bestiarum_S6_bc6__testmultiplegenomes.RAST.CDS.595 | -
Phosphoribosylformylglycinamidine Synthase | ATP + N2-Formyl-N1-(5-phospho-D-ribosyl)glycinamide + L-glutamine + H2O → ADP + 2-(Formamido)-N1-(5-phospho-D-ribosyl)acetamidine + L-glutamate + H+ + phosphate | cytosol | 6.3.5.3 | Aeromonas_bestiarum_S6_bc6__testmultiplegenomes.RAST.CDS.1859 and Aeromonas_bestiarum_S6_bc6__testmultiplegenomes.RAST.CDS.1859 | -
phosphoribosylaminoimidazole synthase | ATP + 2-(Formamido)-N1-(5-phospho-D-ribosyl)acetamidine → ADP + 5-amino-1-(5-phospho-D-ribosyl)imidazole + 2 H+ + phosphate | cytosol | 6.3.3.1 | Aeromonas_bestiarum_S6_bc6__testmultiplegenomes.RAST.CDS.596 | -
GAR transformylase-T | ATP + Formate + N1-(5-Phospho-D-ribosyl)glycinamide → ADP + N2-Formyl-N1-(5-phospho-D-ribosyl)glycinamide + H+ + phosphate | cytosol | 2.1.2, 2.1.2.- | Aeromonas_bestiarum_S6_bc6__testmultiplegenomes.RAST.CDS.1365 | -
Insosine Kinase | ATP + Inosine → ADP + H+ + IMP | cytosol | 2.7.1.73 | Aeromonas_bestiarum_S6_bc6__testmultiplegenomes.RAST.CDS.1111 | -
phosphoribosylaminoimidazolesuccinocarboxamide synthase | 5-amino-1-(5-phospho-D-ribosyl)imidazole-4-carboxylate + L-aspartate + ATP → (S)-2-[5-Amino-1-(5-phospho-D-ribosyl)imidazole-4-carboxamido]succinate + ADP + H+ + phosphate | cytosol | 6.3.2.6 | Aeromonas_bestiarum_S6_bc6__testmultiplegenomes.RAST.CDS.2725 | -

Genes: Aeromonas_bestiarum_S6_bc6__testmultiplegenomes.RAST.CDS.374, Aeromonas_bestiarum_S6_bc6__testmultiplegenomes.RAST.CDS.1391, Aeromonas_bestiarum_S6_bc6__testmultiplegenomes.RAST.CDS.2782, Aeromonas_bestiarum_S6_bc6__testmultiplegenomes.RAST.CDS.3827, Aeromonas_bestiarum_S6_bc6__testmultiplegenomes.RAST.CDS.595, Aeromonas_bestiarum_S6_bc6__testmultiplegenomes.RAST.CDS.1365, Aeromonas_bestiarum_S6_bc6__testmultiplegenomes.RAST.CDS.1511, Aeromonas_bestiarum_S6_bc6__testmultiplegenomes.RAST.CDS.1111, Aeromonas_bestiarum_S6_bc6__testmultiplegenomes.RAST.CDS.2783, Aeromonas_bestiarum_S6_bc6__testmultiplegenomes.RAST.CDS.596, Aeromonas_bestiarum_S6_bc6__testmultiplegenomes.RAST.CDS.2725, Aeromonas_bestiarum_S6_bc6__testmultiplegenomes.RAST.CDS.1859